Organism: Sorghum bicolor. PlantSEED functional roles with their genes and reactions; genes were assigned by protein similarity to curated Arabidopsis enzymes.

Methylthioalkylmalate dehydratase large subunit (EC 4.2.1.170)
  genes: Sobic.004G023900
  2-(4'-Methylthio)butylmalate <=> 3-(4'-Methylthio)butylmalate
  2-(7'-Methylthio)heptylmalate <=> 3-(7'-Methylthio)heptylmalate
  2-(5'-Methylthio)pentylmalate <=> 3-(5'-Methylthio)pentylmalate
  2-(6'-Methylthio)hexylmalate <=> 3-(6'-Methylthio)hexylmalate
  2-(3'-Methylthio)propylmalate <=> 3-(3'-Methylthio)propylmalate
  2-(2'-Methylthio)ethylmalate <=> 3-(2'-Methylthio)ethylmalate
2-oxo-5-methylthiopentanoate transaminase (EC 2.6.1.-)
  genes: Sobic.001G305600, Sobic.001G540100, Sobic.006G176600
  8-Methylthio-2-octanoic acid + Amino-Acids-20 <=> Tetrahomomethionine + 2-Oxo-carboxylates
  10-Methylthio-2-decanoic acid + Amino-Acids-20 <=> Hexahomomethionine + 2-Oxo-carboxylates
  2-Oxo-6-methylthiohexanoic acid + Amino-Acids-20 <=> Dihomomethionine + 2-Oxo-carboxylates
  9-Methylthio-2-nonanoic acid + Amino-Acids-20 <=> Pentahomomethionine + 2-Oxo-carboxylates
  2-Oxo-7-methylthioheptanoic acid + Amino-Acids-20 <=> Trihomomethionine + 2-Oxo-carboxylates
  2-Oxo-5-methylthiopentanoic acid + Amino-Acids-20 <=> Homomethionine + 2-Oxo-carboxylates

PlantSEED subsystem: Homomethionine biosynthesis.
Class: Amino acids; Specialized metabolism
MetaCyc pathways covered: L-homomethionine biosynthesis; aliphatic glucosinolate biosynthesis, side chain elongation cycle